Exchange and demand reactions in Micavibrio aeruginosavorus ARL 13
Subsystem of EMBL GEMs Micavibrio aeruginosavorus ARL 13, a genome-scale metabolic model of Micavibrio aeruginosavorus ARL 13. It holds 114 reactions.

Boundary reactions, extracellular space, both ways: H2O; H+; 2-Phosphoglycolate; D-Glycerate 2-phosphate; 3-Oxoadipate; 3-Phospho-D-glycerate; L-Alanine; 4-Hydroxy-L-threonine; Chloride; Dextrin; 4-Aminobutanoate; Acetoacetate; Acetaldehyde; Cis-Aconitate; Phosphate; Riboflavin; Adenosine; Ammonium; Aminoimidazole-riboside; D-Alanyl-D-alanine; L-Cysteine; D-Alanine; Glycine; L-Arginine; Cys-Gly; N-Acetyl-D-glucosamine(anhydrous)N-Acetylmuramic acid; D Arabinose; Fe3+; L-Aspartate; Arsenite; Arsenate; Potassium; L-Proline; Cellobiose; Calcium; Citrate; Magnesium; Mn2+; Co2+; Zinc; Succinate; Formate; CO2; Coenzyme A; Cu2+; Cu+; O2; L-Glutamate; Dodecanoate (n-C12:0); D-Lactate; Deoxyribose; D-Serine; 1-deoxy-D-xylulose; Hexadecanoate (n-C16:0); Hexadecenoate (n-C16:1); Octadecanoate (n-C18:0); Tetradecanoate (n-C14:0); Formaldehyde; Fe2+; Formamide; Folate; D-Fructose; D-Galactose; Galactitol; D-Gluconate; Glycolate; 4-Amino-4-deoxy-L-arabinose modified core oligosaccharide lipid A (G. metallireducens, variant 1); Guanine; Hydrogen sulfide; L-Histidine; 4-Hydroxyphenylacetate; Isocitrate; L-Isoleucine; KDO(2)-lipid IV(A); Lactose; KDO(2)-lipid (A); Maltoheptaose; D-Mannose 1-phosphate; Two linked disacharide pentapeptide murein units (uncrosslinked, middle of chain); Two disacharide linked murein units, pentapeptide crosslinked tetrapeptide (A2pm->D-ala) (middle of chain); Three disacharide linked murein units (pentapeptide crosslinked tetrapeptide (A2pm->D-ala) tetrapeptide corsslinked tetrapeptide (A2pm->D-ala)) (middle of chain); Two disacharide linked murein units, tetrapeptide corsslinked tetrapeptide (A2pm->D-ala) (middle of chain); Three disacharide linked murein units (tetrapeptide crosslinked tetrapeptide (A2pm->D-ala) & tetrapeptide corsslinked tetrapeptide (A2pm->D-ala)) (middle of chain); Two linked disacharide pentapeptide and tetrapeptide murein units (uncrosslinked, middle of chain); Two linked disacharide tetrapeptide murein units (uncrosslinked, middle of chain); Two linked disacharide tetrapeptide and tripeptide murein units (uncrosslinked, middle of chain); Two linked disacharide pentapeptide and tripeptide murein units (uncrosslinked, middle of chain); Melibiose; L-Methionine; Undecaprenyl diphosphate; Nicotinamide; Nitrate; Nitric oxide; Oxaloacetate; Phenylacetic acid; L-Prolinylglycine; Sulfate; L-Tryptophan; Raffinose; Urea; Salmochelin-S4-Fe-III; Salmochelin-S4; Sulfur; Sucrose; Tetrathionate; Thiamin; Thymidine; Thymine; Thiosulfate; Tetradecenoate (n-C14:1); Undecaprenyl phosphate.
Boundary reactions, cytosol, leaves the system: 5'-deoxyribose; Heme O; Lipoate (protein bound).